Multi-process regulation > G-protein-dependent signalling
Asparagus officinalis, MapMan bin assignment (PLAZA 5.0)

Identifier: 27.9
Parent bin: Multi-process regulation
Child terms with annotated genes: Multi-process regulation > G-protein-dependent signalling > G-protein coupled receptor (GPCR) (1); Multi-process regulation > G-protein-dependent signalling > heterotrimeric G-protein complex (8)

Multi-process regulation > G-protein-dependent signalling > G-protein coupled receptor (GPCR) (1):
evm.TU.AsparagusV1_08.2687.V1.1

Multi-process regulation > G-protein-dependent signalling > heterotrimeric G-protein complex (8):
- evm.TU.AsparagusV1_07.3083.V1.1
- evm.TU.AsparagusV1_03.2304.V1.1
- evm.TU.AsparagusV1_07.3155.V1.1
- evm.TU.AsparagusV1_07.3645.V1.1
- evm.TU.AsparagusV1_03.573.V1.1
- evm.TU.AsparagusV1_03.682.V1.1
- evm.TU.AsparagusV1_08.128.V1.1
- evm.TU.AsparagusV1_Unassigned.814.V1.1
